Coenzyme A biosynthesis in Paenibacillus sabinae T27

Class: Cofactor biosynthesis. Proteins placed by automatic annotation (unreviewed entries).

Sub-pathway: CoA from (R)-pantothenate
Step 1 of 5: pantothenate kinase (EC 2.7.1.33). Genes: coaX (PSAB_00295, X4ZR88)
  (R)-pantothenate + ATP = (R)-4'-phosphopantothenate + ADP + H(+) [RHEA:16373]
Step 3 of 5: phosphopantothenoylcysteine decarboxylase (EC 4.1.1.36); phosphopantothenate--cysteine ligase (CTP) (EC 6.3.2.5). Genes: coaBC (PSAB_11105, X4ZZT3)
  N-[(R)-4-phosphopantothenoyl]-L-cysteine + H(+) = (R)-4'-phosphopantetheine + CO2 [RHEA:16793]
  (R)-4'-phosphopantothenate + L-cysteine + CTP = N-[(R)-4-phosphopantothenoyl]-L-cysteine + CMP + diphosphate + H(+) [RHEA:19397]
Step 4 of 5: pantetheine-phosphate adenylyltransferase (EC 2.7.7.3). Genes: coaD (PSAB_11855, X4ZJ06)
  (R)-4'-phosphopantetheine + ATP + H(+) = 3'-dephospho-CoA + diphosphate [RHEA:19801]
Step 5 of 5: dephospho-CoA kinase (EC 2.7.1.24). Genes: coaE (PSAB_08710, X4ZYB9)
  3'-dephospho-CoA + ATP = ADP + CoA + H(+) [RHEA:18245]
